DTDP-L-rhamnose biosynthesis in Nocardia brasiliensis ATCC 700358

Class: Carbohydrate biosynthesis. Proteins placed by automatic annotation (unreviewed entries).

Member: dTDP-4-dehydrorhamnose 3,5-epimerase (EC 5.1.3.13). Genes: O3I_014960 (K0EMV4)
  dTDP-4-dehydro-6-deoxy-alpha-D-glucose = dTDP-4-dehydro-beta-L-rhamnose [RHEA:16969]
Other members. Genes: O3I_035250 (K0F5K1)
